Nucleotide metabolism > deoxynucleotides > salvage pathway
Medicago truncatula, MapMan bin assignment (PLAZA 5.0)

Identifier: 6.3.2
Parent bin: Nucleotide metabolism > deoxynucleotides
Child terms with annotated genes: Nucleotide metabolism > deoxynucleotides > salvage pathway > thymidine kinase (TK1) (1); Nucleotide metabolism > deoxynucleotides > salvage pathway > multisubstrate deoxyribonucleoside kinase (TK2) (1); Nucleotide metabolism > deoxynucleotides > salvage pathway > thymidylate kinase (4); Nucleotide metabolism > deoxynucleotides > salvage pathway > nucleoside diphosphate kinase (3)

Nucleotide metabolism > deoxynucleotides > salvage pathway > thymidine kinase (TK1) (1):
Medtr3g083230

Nucleotide metabolism > deoxynucleotides > salvage pathway > multisubstrate deoxyribonucleoside kinase (TK2) (1):
Medtr3g005360

Nucleotide metabolism > deoxynucleotides > salvage pathway > thymidylate kinase (4):
Medtr0271s0030 Medtr1g092440 Medtr0271s0010 Medtr0274s0020

Nucleotide metabolism > deoxynucleotides > salvage pathway > nucleoside diphosphate kinase (3):
Medtr4g104030 Medtr8g007235 Medtr8g099450
